EMBL GEMs Cobetia marina JCM 21022: Citric Acid Cycle
Organism: Cobetia marina JCM 21022
10 reactions and 16 genes.
The model file names no subsystems; reactions are grouped by the subsystem or pathway that their identifiers have in BiGG, VMH, KEGG or MetaCyc, so a group may be only a fragment of its pathway.

1. Oxoglutarate dehydrogenase (dihydrolipoamide S-succinyltransferase) (AKGDb), EC 2.3.1.61
   CoA + S Succinyldihydrolipoamide → Succinyl-CoA + Dihydrolipoamide  (cytosol)
   Genes: odhB

2. Succinyl-CoA synthetase (ADP-forming) (SUCOAS), EC 6.2.1.5
   ATP + CoA + Succinate ⇌ ADP + Phosphate + Succinyl-CoA  (cytosol)
   Genes: sucD and sucC

3. Citrate synthase (CS), EC 2.3.3.3
   Acetyl-CoA + H2O + Oxaloacetate → Citrate + CoA + H+  (cytosol)
   Genes: gltA

4. Aconitase (ACONT), EC 4.2.1.3
   Citrate ⇌ Isocitrate  (cytosol)
   Genes: acnA or acnB

5. Aconitase (half-reaction B, Isocitrate hydro-lyase) (ACONTb), EC 4.2.1.3
   Cis-Aconitate + H2O ⇌ Isocitrate  (cytosol)
   Genes: acnA or acnB

6. Isocitrate dehydrogenase (NADP) (ICDHyr), EC 1.1.1.42
   Isocitrate + NADP+ ⇌ 2-Oxoglutarate + CO2 + NADPH  (cytosol)
   Genes: icd

7. 2-Oxogluterate dehydrogenase (AKGDH), EC 2.3.1.61
   2-Oxoglutarate + CoA + NAD+ → CO2 + NADH + Succinyl-CoA  (cytosol)
   Genes: BFX80_RS14920 and odhB and lpdA

8. Aconitase (half-reaction A, Citrate hydro-lyase) (ACONTa), EC 4.2.1.3
   Citrate ⇌ Cis-Aconitate + H2O  (cytosol)
   Genes: acnA or acnB

9. Fumarase (FUM), EC 4.2.1.2
   Fumarate + H2O ⇌ L-Malate  (cytosol)
   Genes: BFX80_RS05350 or BFX80_RS08330

10. Succinate dehydrogenase (SUCD1), EC 1.3.5.1
   FADH2 + Fumarate → FAD + Succinate  (cytosol)
   Genes: BFX80_RS07530 or (sdhD and sdhA and BFX80_RS14925 and WP_077379405.1)